FMN biosynthesis in Fictibacillus arsenicus

Class: Cofactor biosynthesis. Proteins placed by automatic annotation (unreviewed entries).

Sub-pathway: FMN from riboflavin (ATP route)
Step 1 of 1: riboflavin kinase (EC 2.7.1.26); FAD synthase (EC 2.7.7.2). Genes: ABE41_009945 (A0A1B1Z4I7)
  riboflavin + ATP = FMN + ADP + H(+) [RHEA:14357]
  FMN + ATP + H(+) = FAD + diphosphate [RHEA:17237]
